MapMan bin: Polyamine metabolism > polyamine degradation > FAD-dependent polyamine oxidase activities
Species: Marchantia polymorpha
Database: MapMan bin assignment (PLAZA 5.0)
Identifier: 8.5.2
Parent bin: Polyamine metabolism > polyamine degradation
Child terms with annotated genes: Polyamine metabolism > polyamine degradation > FAD-dependent polyamine oxidase activities > cytosolic polyamine oxidase (PAO1) (3); Polyamine metabolism > polyamine degradation > FAD-dependent polyamine oxidase activities > peroxisomal polyamine oxidase (PAO2/3/4) (1); Polyamine metabolism > polyamine degradation > FAD-dependent polyamine oxidase activities > polyamine oxidase (PAO5) (1)

Polyamine metabolism > polyamine degradation > FAD-dependent polyamine oxidase activities > cytosolic polyamine oxidase (PAO1) (3):
- Mapoly0006s0189
- Mapoly0137s0029
- Mapoly0099s0017

Polyamine metabolism > polyamine degradation > FAD-dependent polyamine oxidase activities > peroxisomal polyamine oxidase (PAO2/3/4) (1):
- Mapoly0001s0321

Polyamine metabolism > polyamine degradation > FAD-dependent polyamine oxidase activities > polyamine oxidase (PAO5) (1):
- Mapoly0103s0017
